L-homocysteine biosynthesis in Crocuta crocuta

Class: Amino-acid biosynthesis. Proteins placed by automatic annotation (unreviewed entries).

Sub-pathway: L-homocysteine from S-adenosyl-L-homocysteine
Step 1 of 1: adenosylhomocysteinase (EC 3.13.2.1). Genes: Ahcyl2 (FOF47_R18211, A0A6G1APS5), Ahcy (FOF47_R14825, A0A6G1ARI9), Strip1_0 (FOF47_R00206, A0A6G1AW40)
  S-adenosyl-L-homocysteine + H2O = L-homocysteine + adenosine [RHEA:21708]
